DNA replication - Thermotoga sp. RQ2
KEGG pathway trq03030
Organism: Thermotoga sp. RQ2 (Prokaryotes > Bacteria > Thermotogota > Thermotoga)
The steps and any description are KEGG's general ones. This genome's genes are matched to them by orthology.
Class: Genetic Information Processing > Replication and repair

A complex network of interacting proteins and enzymes is required for DNA replication. Generally, DNA replication follows a multistep enzymatic pathway. At the DNA replication fork, a DNA helicase (DnaB or MCM complex) precedes the DNA synthetic machinery and unwinds the duplex parental DNA in cooperation with the SSB or RPA. On the leading strand, replication occurs continuously in a 5 to 3 direction, whereas on the lagging strand, DNA replication occurs discontinuously by synthesis and joining of short Okazaki fragments. In prokaryotes, the leading strand replication apparatus consists of a DNA polymerase (pol III core), a sliding clamp (beta), and a clamp loader (gamma delta complex). The DNA primase (DnaG) is needed to form RNA primers. Normally, during replication of the lagging-strand DNA template, an RNA primer is removed either by an RNase H or by the 5 to 3 exonuclease activity of DNA pol I, and the DNA ligase joins the Okazaki fragments. In eukaryotes, three DNA polymerases (alpha, delta, and epsilon) have been identified. DNA primase forms a permanent complex with DNA polymerase alpha. PCNA and RFC function as a clamp and a clamp loader. FEN 1 and RNase H1 remove the RNA from the Okazaki fragments and DNA ligase I joins the DNA.

Genes:
TRQ2_0439: DNA polymerase III, epsilon subunit [K02342; EC 2.7.7.7]
TRQ2_0474: DNA polymerase III, alpha subunit [K02337; EC 2.7.7.7]
TRQ2_0360: DNA polymerase III, alpha subunit [K03763; EC 2.7.7.7]
TRQ2_0155: DNA polymerase III gamma/tau subunits-like protein [K02343; EC 2.7.7.7]
TRQ2_0243: DNA polymerase III, subunits gamma and tau [K02343; EC 2.7.7.7]
TRQ2_0767: DNA polymerase III, delta subunit [K02340; EC 2.7.7.7]
TRQ2_0686: DNA polymerase III, beta subunit [K02338; EC 2.7.7.7]
TRQ2_1089: replicative DNA helicase [K02314; EC 5.6.2.3]
TRQ2_1344: DNA primase [K02316; EC 2.7.7.101]
TRQ2_0332: single-strand binding protein [K03111]
TRQ2_0012: Ribonuclease H [K03470; EC 3.1.26.4]
TRQ2_1283: DNA polymerase I [K02335; EC 2.7.7.7]
TRQ2_0847: DNA ligase, NAD-dependent [K01972; EC 6.5.1.2]
